Organism: Aquilegia oxysepala
Source: MapMan bin assignment (PLAZA 5.0)

Genes assigned to this bin (1):
- Aqoxy4G00545

MapMan bin: DNA damage response > homologous recombination repair (HR) > Smc5-Smc6 complex > NSE5-NSE6 subcomplex > component NSE6/SNI1
Identifier: 14.3.6.3.2
Parent bin: DNA damage response > homologous recombination repair (HR) > Smc5-Smc6 complex > NSE5-NSE6 subcomplex
